EMBL GEMs Pediococcus cellicola DSM 17757: Murein Biosynthesis
Organism: Pediococcus cellicola DSM 17757
3 reactions and 5 genes.
The model file names no subsystems; reactions are grouped by the subsystem or pathway that their identifiers have in BiGG, VMH, KEGG or MetaCyc, so a group may be only a fragment of its pathway.

1. Murein polymerizing transglycosylase (MPTG)
   2 Undecaprenyl-diphospho-N-acetylmuramoyl-(N-acetylglucosamine)-L-ala-D-glu-meso-2,6-diaminopimeloyl-D-ala-D-ala [cytosol] => 2 H+ [cytosol] + 2 Undecaprenyl diphosphate [cytosol] + Two linked disacharide pentapeptide murein units (uncrosslinked, middle of chain) [periplasm]
   Genes: WP_057748167.1 or WP_057748493.1 or WP_057752250.1

2. Murein D,D-carboxypeptidase (murein5p5p) (periplasm) (MDDCP3pp), EC 3.4.16.4
   H2O + Two linked disacharide pentapeptide murein units (uncrosslinked, middle of chain) => D-Alanine + Two linked disacharide pentapeptide and tetrapeptide murein units (uncrosslinked, middle of chain)  (periplasm)
   Genes: WP_057749626.1 or WP_083490522.1

3. Murein D,D-carboxypeptidase (murein5p4p) (periplasm) (MDDCP4pp), EC 3.4.16.4
   H2O + Two linked disacharide pentapeptide and tetrapeptide murein units (uncrosslinked, middle of chain) => D-Alanine + Two linked disacharide tetrapeptide murein units (uncrosslinked, middle of chain)  (periplasm)
   Genes: WP_057749626.1 or WP_083490522.1

Genes: WP_057749626.1, WP_083490522.1, WP_057748167.1, WP_057748493.1, WP_057752250.1